Protein biosynthesis > translation elongation > eEF2 mRNA-translocation factor activity > regulatory eEF2 diphthamide-modification > diphthine amidation accessory protein (DPH7)
Arabidopsis thaliana, MapMan bin assignment (PLAZA 5.0)

Identifier: 17.5.2.2.7
Parent bin: Protein biosynthesis > translation elongation > eEF2 mRNA-translocation factor activity > regulatory eEF2 diphthamide-modification

Genes assigned to this bin (1):
- AT5G63010 (Transducin/WD40 repeat-like superfamily protein)
